# Toluene degradation - Comamonas sp. B21-038
KEGG pathway comb00623
Organism: Comamonas sp. B21-038 (Prokaryotes > Bacteria > Betaproteobacteria > Comamonas)
Derived from the reference map by orthology, which does not show that the pathway is active here.
Only part of this genome's gene assignments is listed here.
Class: Metabolism > Xenobiotics biodegradation and metabolism

[Reactions]
  4-Methylcatechol => 3-Methyl-cis,cis-hexadienedioate. 4-Methylcatechol + Oxygen <=> 3-Methyl-cis,cis-hexadienedioate (R05299, EC 1.13.11.1). Catalysed by catechol 1,2-dioxygenase: catA (MJ205_11280).
  3-Methyl-cis,cis-hexadienedioate => 4-Methylmuconolactone. 4-Methylmuconolactone <=> 3-Methyl-cis,cis-hexadienedioate (R05300, EC 5.5.1.1). Catalysed by muconate cycloisomerase: MJ205_11275.
  3-Methyl-cis,cis-hexadienedioate <=> 3-Methylmuconolactone (R09229, EC 5.5.1.1). Catalysed by muconate cycloisomerase: MJ205_11275.
  3-Chloro-2-methyldienelactone => 3-Chloro-2-methylmaleylacetate. 3-Chloro-2-methyldienelactone + H2O <=> 3-Chloro-2-methylmaleylacetate (R09220, EC 3.1.1.45). Catalysed by carboxymethylenebutenolidase: MJ205_21485, MJ205_23055.
  2-Chloro-5-methyl-cis-dienelactone => 2-Chloro-5-methylmaleylacetate. 2-Chloro-5-methyl-cis-dienelactone + H2O <=> 2-Chloro-5-methylmaleylacetate (R09222, EC 3.1.1.45). Catalysed by carboxymethylenebutenolidase: MJ205_21485, MJ205_23055.
